A KEGG organism pathway
Organism: Pan paniscus (bonobo) (Eukaryotes > Animals > Mammals > Primates)
Derived from the reference map by orthology, which does not show that the pathway is active here.

## Interactions and regulation (reference wiring, genes placed by orthology)
- Key: -> activation, -| inhibition, => induced expression, =| repressed expression, --- binding, -+- dissociation, ..> indirect effect, -/- lost interaction, ... state change.
- the complex of IGF1R + INS -> IRS1/IRS2/IRS4
- the complex of IGF1R + INS -> HRAS group (HRAS, KRAS, NRAS, MRAS, RRAS, RRAS2) (indirect effect)
- IRS1/IRS2/IRS4 -> PIK3CD group (PIK3CD, PIK3CB, PIK3CA, PIK3R2, PIK3R3, PIK3R1)
- PIK3CD group -> Phosphatidylinositol-3,4,5-trisphosphate (phosphorylation)
- Phosphatidylinositol-3,4,5-trisphosphate -> PDPK1/100971139 [PDPK1]
- PDPK1/100971139 [PDPK1] -> AKT3/AKT1/AKT2 (phosphorylation)
- AKT3/AKT1/AKT2 -| the complex of TSC2 + TSC1 (phosphorylation)
- the complex of TSC2 + TSC1 -| RHEB/129393206 [RHEB]
- RHEB/129393206 [RHEB] -> the complex of RPTOR + DEPTOR + MTOR + AKT1S1 + MLST8
- the complex of RPTOR + DEPTOR + MTOR + AKT1S1 + MLST8 -> IGBP1; RPS6KB2/RPS6KB1
- the complex of RPTOR + DEPTOR + MTOR + AKT1S1 + MLST8 -| ULK1/ULK2; ATG13 (phosphorylation)
- RPS6KB2/RPS6KB1 -| IRS1/IRS2/IRS4 (indirect effect)
- IGBP1 -> PPP2CB/PPP2CA/100987323 [PPP2C]
- PPP2CB/PPP2CA/100987323 [PPP2C] -| ULK1/ULK2 (dephosphorylation)
- ULK1/ULK2 -> ATG2A/ATG2B; RB1CC1; ATG13; BECN1/BECN2; AMBRA1; SMCR8 (phosphorylation)
- ULK1/ULK2 -> ATG14
- ULK1/ULK2 --- ATG101
- ATG13 -> ATG9B/ATG9A; ATG14; VMP1
- ATG13 --- RB1CC1; ATG101
- RB1CC1 -> ATG16L1/ATG16L2
- VMP1 -> BECN1/BECN2
- BECN1/BECN2 -> NRBF2; PIK3C3
- NRBF2 -> PIK3C3
- PIK3C3 -> 1-Phosphatidyl-D-myo-inositol (phosphorylation)
- ATG14 -> NRBF2
- ATG14 --- BECN1/BECN2
- ATG2A/ATG2B --- WIPI1 group (WIPI1, WIPI2, WDR45B, WDR45, 100989136 [WDR45])
- WIPI1 group -> ATG16L1/ATG16L2
- AMBRA1 -> BECN1/BECN2 (phosphorylation)
- AMBRA1 -> TRAF6
- TRAF6 -> ULK1/ULK2 (ubiquitination)
- HRAS group -> PDPK1/100971139 [PDPK1] (indirect effect)
- HRAS group -> RAF1
- RAF1 -> MAP2K1/MAP2K2/100988437 [MAP2K2] (phosphorylation)
- MAP2K1/MAP2K2/100988437 [MAP2K2] -> MAPK3/MAPK1 (phosphorylation)
- MAPK3/MAPK1 -> the complex of TSC2 + TSC1 (phosphorylation)
- PTEN/100995377 [PTEN] -| Phosphatidylinositol-3,4,5-trisphosphate (dephosphorylation)
- DEPTOR -| MTOR
- the complex of TBK1 + TANK -> SMCR8 (phosphorylation)
- the complex of C9orf72 + WDR41 + SMCR8 -> RAB8A/RAB39B
- RAB8A/RAB39B --- GDP
- RAB8A/RAB39B --- GTP
- RAB8A/RAB39B -> SQSTM1
- RAB1A -> C9orf72
- C9orf72 --- ULK1/ULK2; ATG13; RB1CC1
- HIF1A -> DDIT4; BNIP3 (indirect effect)
- BNIP3 -| RHEB/129393206 [RHEB]; the complex of BCL2 + BCL2L1
- the complex of BCL2 + BCL2L1 -| BECN1/BECN2
- DDIT4 -> the complex of TSC2 + TSC1
- PRKCD -> MAPK8/MAPK10/MAPK9
- MAPK8/MAPK10/MAPK9 -| the complex of BCL2 + BCL2L1 (phosphorylation)
- the complex of RRAGA/RRAGB + RRAGD/RRAGC -> the complex of RPTOR + DEPTOR + MTOR + AKT1S1 + MLST8
- MLST8 --- MTOR
- STK11 -> PRKAA1/PRKAA2 (phosphorylation)
- PRKAA1/PRKAA2 -> the complex of TSC2 + TSC1 (phosphorylation)
- PRKAA1/PRKAA2 -| RPTOR (phosphorylation)
- RPTOR --- MTOR
- CAMKK2 -> PRKAA1/PRKAA2 (phosphorylation)
- MAP3K7 -> PRKAA1/PRKAA2 (phosphorylation)
- PRKACA/PRKACB/PRKACG -| PRKAA1/PRKAA2; ULK1/ULK2; ATG13; GABARAPL2 group (GABARAPL2, GABARAP, GABARAPL1, MAP1LC3B, MAP1LC3A, MAP1LC3B2, MAP1LC3C, 100980803 [GABARAP], 100967901 [MAP1LC], 100994071 [MAP1LC]) (phosphorylation)
- PRKACA/PRKACB/PRKACG -> AKT1S1 (phosphorylation)
- AKT1S1 -| MTOR; RPTOR
- ITPR1 -| BECN1/BECN2
- TP53INP2 -> VMP1; GABARAPL2 group
- STX17 -> ATG14
- SUPT20HL2/SUPT20H/SUPT20HL1 -> ATG9B/ATG9A
- SH3GLB1 -> UVRAG; ATG9B/ATG9A
- UVRAG -| ATG14 (indirect effect)
- UVRAG -> RUBCN; BECN1/BECN2
- RUBCN -| PIK3C3 (indirect effect)
- ERN1 -> MAPK8/MAPK10/MAPK9 (indirect effect)
- EIF2AK3 phosphorylates EIF2S1
- EIF2AK4 phosphorylates EIF2S1
- DAPK2/DAPK1/DAPK3 -> BECN1/BECN2 (phosphorylation)
- BAD -| the complex of BCL2 + BCL2L1
- HMGB1 group (HMGB1, 100969724 [HMGB1], 100980430 [HMGB1], 100982133 [HMGB1], 106634197 [HMGB1], 106634503 [HMGB1], 117981477 [HMGB1]) -> BECN1/BECN2
- PIK3R4 -> PIK3C3
- MTMR3/MTMR4 -| 1-Phosphatidyl-1D-myo-inositol 3-phosphate (dephosphorylation)
- 1-Phosphatidyl-1D-myo-inositol 3-phosphate -> WIPI1 group; ZFYVE1
- MTMR14 -| 1-Phosphatidyl-1D-myo-inositol 3-phosphate (dephosphorylation)
- ATG7 -> ATG12/100990903 [ATG12]; GABARAPL2 group
- ATG12/100990903 [ATG12] --- ATG5
- ATG10 -> ATG12/100990903 [ATG12]
- ATG16L1/ATG16L2 --- the complex of ATG5 + ATG12/100990903 [ATG12]
- RAB33B -> ATG16L1/ATG16L2
- the complex of ATG12/100990903 [ATG12] + ATG5 + ATG16L1/ATG16L2 -> ATG3
- the complex of ATG12/100990903 [ATG12] + ATG5 + ATG16L1/ATG16L2 -> GABARAPL2 group (indirect effect)
- ATG3 -> GABARAPL2 group
- PRKCQ -> GABARAPL2 group (indirect effect)
- ATG4D group (ATG4D, ATG4C, ATG4B, ATG4A) -> GABARAPL2 group
- CFLAR -| ATG3
- Phosphatidylethanolamine --- GABARAPL2 group
- GABARAPL2 group --- SQSTM1 group (SQSTM1, NBR1, OPTN, CALCOCO2, TAX1BP1, WDFY3)
- SQSTM1 group --- UBA52 group (UBA52, RPS27A, UBB, UBC, 103783677 [RP-L40e], 117979283 [RP-L40e], 129392963 [RP-L40e], 100990877 [RP-S27Ae], 100994837 [RP-S27Ae], 106634171 [RP-S27Ae])
- STX17 --- SNAP29
- SNAP29 --- VAMP8
- YKT6 --- SNAP29
- SNAP29 --- STX7
- GABARAPL2 group --- EPG5; PLEKHM1; VPS11 group (VPS11, VPS16, VPS18, VPS33A, VPS39, VPS41); BIRC6; GORASP2/GORASP1
- EPG5 --- RAB7A/RAB7B
- GORASP2/GORASP1 --- LAMP2/LAMP1
- VPS11 group --- RAB7A/RAB7B
- PLEKHM1 --- RAB7A/RAB7B

## Genes
- PIK3C3 (100975178): phosphatidylinositol 3-kinase catalytic subunit type 3 isoform X1 [K00914; EC 2.7.1.137]
- PIK3CD (100989732): phosphatidylinositol 4,5-bisphosphate 3-kinase catalytic subunit delta isoform isoform X1 [K00922; EC 2.7.1.153]
- PIK3CB (100990108): phosphatidylinositol 4,5-bisphosphate 3-kinase catalytic subunit beta isoform isoform X1 [K00922; EC 2.7.1.153]
- PIK3CA (100990828): phosphatidylinositol 4,5-bisphosphate 3-kinase catalytic subunit alpha isoform [K00922; EC 2.7.1.153]
- PTEN (100983152): phosphatidylinositol 3,4,5-trisphosphate 3-phosphatase and dual-specificity protein phosphatase PTEN [K01110; EC 3.1.3.16, 3.1.3.48, 3.1.3.67]
- 100995377: LOW QUALITY PROTEIN: phosphatidylinositol 3,4,5-trisphosphate 3-phosphatase and dual-specificity protein phosphatase PTEN-like [K01110; EC 3.1.3.16, 3.1.3.48, 3.1.3.67]
- CTSB (100987583): cathepsin B isoform X2 [K01363; EC 3.4.22.1]
- CTSL (100987260): cathepsin L1 [K01365; EC 3.4.22.15]
- 100991994: LOW QUALITY PROTEIN: putative inactive cathepsin L-like protein CTSL3P [K01365; EC 3.4.22.15]
- 117974585: LOW QUALITY PROTEIN: cathepsin L1-like [K01365; EC 3.4.22.15]
- 117974773: cathepsin L1-like [K01365; EC 3.4.22.15]
- 117974780: cathepsin L1-like [K01365; EC 3.4.22.15]
- 117974781: LOW QUALITY PROTEIN: cathepsin L1-like [K01365; EC 3.4.22.15]
- 117978205: cathepsin L1-like [K01365; EC 3.4.22.15]
- 129393153: procathepsin L-like [K01365; EC 3.4.22.15]
- CTSD (100974319): cathepsin D [K01379; EC 3.4.23.5]
- BAD (100988665): bcl2-associated agonist of cell death [K02158]
- BCL2 (100992951): apoptosis regulator Bcl-2 [K02161]
- PIK3R2 (100969981): phosphatidylinositol 3-kinase regulatory subunit beta [K02649]
- PIK3R3 (100986080): phosphatidylinositol 3-kinase regulatory subunit gamma isoform X2 [K02649]
- PIK3R1 (100994315): phosphatidylinositol 3-kinase regulatory subunit alpha isoform X1 [K02649]
- HRAS (100993386): GTPase HRas isoform X1 [K02833]
- UBA52 (100972157): ubiquitin-60S ribosomal protein L40 [K02927]
- 103783677: ubiquitin-like [K02927]
- 117979283: ubiquitin-like [K02927]
- 129392963: LOW QUALITY PROTEIN: ubiquitin-like [K02927]
- RPS27A (100985757): ubiquitin-40S ribosomal protein S27a [K02977]
- 100990877: ubiquitin-40S ribosomal protein S27a-like [K02977]
- 100994837: ubiquitin-40S ribosomal protein S27a-like [K02977]
- 106634171: LOW QUALITY PROTEIN: ubiquitin-40S ribosomal protein S27a-like [K02977]
- TRAF6 (100983960): TNF receptor-associated factor 6 [K03175; EC 2.3.2.27]
- EIF2S1 (100971732): eukaryotic translation initiation factor 2 subunit 1 [K03237]
- PRKACA (100968237): cAMP-dependent protein kinase catalytic subunit alpha isoform X1 [K04345; EC 2.7.11.11]
- PRKACB (100970917): cAMP-dependent protein kinase catalytic subunit beta isoform X1 [K04345; EC 2.7.11.11]
- PRKACG (100982589): cAMP-dependent protein kinase catalytic subunit gamma [K04345; EC 2.7.11.11]
- RAF1 (100972902): RAF proto-oncogene serine/threonine-protein kinase isoform X1 [K04366; EC 2.7.11.1]
- MAP2K1 (100988422): dual specificity mitogen-activated protein kinase kinase 1 [K04368; EC 2.7.12.2]
- MAP2K2 (100977025): dual specificity mitogen-activated protein kinase kinase 2 isoform X3 [K04369; EC 2.7.12.2]
- 100988437: dual specificity mitogen-activated protein kinase kinase 2-like [K04369; EC 2.7.12.2]
- MAPK3 (100979542): mitogen-activated protein kinase 3 isoform X1 [K04371; EC 2.7.11.24]
- MAPK1 (100995567): mitogen-activated protein kinase 1 [K04371; EC 2.7.11.24]
- PPP2CB (100976101): serine/threonine-protein phosphatase 2A catalytic subunit beta isoform [K04382; EC 3.1.3.16]
- PPP2CA (100981626): serine/threonine-protein phosphatase 2A catalytic subunit alpha isoform isoform X1 [K04382; EC 3.1.3.16]
- 100987323: serine/threonine-protein phosphatase 2A catalytic subunit alpha isoform [K04382; EC 3.1.3.16]
- MAP3K7 (100974026): mitogen-activated protein kinase kinase kinase 7 isoform X1 [K04427; EC 2.7.11.25]
- MAPK8 (100982480): mitogen-activated protein kinase 8 isoform X1 [K04440; EC 2.7.11.24]
- MAPK10 (100984173): mitogen-activated protein kinase 10 isoform X5 [K04440; EC 2.7.11.24]
- MAPK9 (100990080): mitogen-activated protein kinase 9 isoform X1 [K04440; EC 2.7.11.24]
- AKT3 (100969217): RAC-gamma serine/threonine-protein kinase isoform X3 [K04456; EC 2.7.11.1]
- AKT1 (100969444): RAC-alpha serine/threonine-protein kinase [K04456; EC 2.7.11.1]
- AKT2 (100991804): RAC-beta serine/threonine-protein kinase isoform X1 [K04456; EC 2.7.11.1]
- INS (100969387): insulin [K04526]
- BCL2L1 (100979809): bcl-2-like protein 1 isoform X2 [K04570]
- RPS6KB2 (100986739): ribosomal protein S6 kinase beta-2 isoform X2 [K04688; EC 2.7.11.1]
- RPS6KB1 (100995177): ribosomal protein S6 kinase beta-1 isoform X1 [K04688; EC 2.7.11.1]
- CFLAR (100972044): CASP8 and FADD-like apoptosis regulator isoform X2 [K04724]
- ITPR1 (100984884): inositol 1,4,5-trisphosphate receptor type 1 [K04958]
- IGF1R (100981083): insulin-like growth factor 1 receptor isoform X1 [K05087; EC 2.7.10.1]
- TBK1 (100990211): serine/threonine-protein kinase TBK1 [K05410; EC 2.7.11.10]
- PRKCD (100978487): protein kinase C delta type [K06068; EC 2.7.11.13]
- 100971139: LOW QUALITY PROTEIN: putative 3-phosphoinositide-dependent protein kinase 2 [K06276; EC 2.7.11.1]
- PDPK1 (100981220): 3-phosphoinositide-dependent protein kinase 1 isoform X1 [K06276; EC 2.7.11.1]
- LAMP2 (100971379): lysosome-associated membrane glycoprotein 2 isoform X3 [K06528]
- LAMP1 (100987096): lysosome-associated membrane glycoprotein 1 isoform X1 [K06528]
- IRS2 (100982406): insulin receptor substrate 2 [K07187]
- PRKAA1 (100975618): 5'-AMP-activated protein kinase catalytic subunit alpha-1 isoform X2 [K07198; EC 2.7.11.31]
- PRKAA2 (100991417): 5'-AMP-activated protein kinase catalytic subunit alpha-2 [K07198; EC 2.7.11.31]
- MTOR (100980204): serine/threonine-protein kinase mTOR [K07203; EC 2.7.11.1]
- RPTOR (100976440): regulatory-associated protein of mTOR isoform X1 [K07204]
- TSC1 (100975575): hamartin isoform X2 [K07206]
- TSC2 (100971050): tuberin isoform X16 [K07207]
- RHEB (100982968): GTP-binding protein Rheb isoform X2 [K07208]
- 129393206: Ras homolog enriched in brain [K07208]
- STK11 (100989684): serine/threonine-protein kinase STK11 isoform X1 [K07298; EC 2.7.11.1]
- CAMKK2 (100989349): calcium/calmodulin-dependent protein kinase kinase 2 isoform X1 [K07359; EC 2.7.11.17]
- KRAS (100990801): GTPase KRas isoform X1 [K07827]
- NRAS (100970465): GTPase NRas isoform X2 [K07828]
- RRAS (100989221): ras-related protein R-Ras [K07829]
- RRAS2 (100970895): ras-related protein R-Ras2 isoform X2 [K07830]
- MRAS (100973448): ras-related protein M-Ras isoform X1 [K07831]
- RAB1A (100985536): ras-related protein Rab-1A isoform X1 [K07874]
- RAB7A (100983952): ras-related protein Rab-7a isoform X1 [K07897; EC 3.6.5.2]
- RAB7B (100967707): ras-related protein Rab-7b [K07898]
- RAB8A (100993687): ras-related protein Rab-8A [K07901]
- RAB33B (100980658): ras-related protein Rab-33B [K07920]
- RAB39B (100989768): ras-related protein Rab-39B [K07925]
- MLST8 (100976275): target of rapamycin complex subunit LST8 [K08266]
- HIF1A (100993223): hypoxia-inducible factor 1-alpha isoform X2 [K08268]
- ULK2 (100971519): serine/threonine-protein kinase ULK2 isoform X1 [K08269; EC 2.7.11.1]
- DDIT4 (100988345): DNA damage-inducible transcript 4 protein [K08270]
- ATG13 (100978003): autophagy-related protein 13 isoform X2 [K08331]
- PIK3R4 (100968568): phosphoinositide 3-kinase regulatory subunit 4 isoform X1 [K08333; EC 2.7.11.1]
- BECN1 (100971207): beclin-1 isoform X1 [K08334]
- BECN2 (100994779): beclin-2 [K08334]
- ATG12 (100986285): ubiquitin-like protein ATG12 isoform X3 [K08336]
- 100990903: LOW QUALITY PROTEIN: ubiquitin-like protein ATG12 [K08336]
- ATG7 (100977190): ubiquitin-like modifier-activating enzyme ATG7 isoform X2 [K08337]
- ATG5 (100978850): autophagy protein 5 isoform X1 [K08339]
- GABARAPL2 (100973730): gamma-aminobutyric acid receptor-associated protein-like 2 [K08341]
- 100980803: gamma-aminobutyric acid receptor-associated protein-like 3 [K08341]
- GABARAP (100989538): gamma-aminobutyric acid receptor-associated protein [K08341]
- GABARAPL1 (100992751): gamma-aminobutyric acid receptor-associated protein-like 1 isoform X2 [K08341]
- ATG4D (100977632): cysteine protease ATG4D isoform X1 [K08342; EC 3.4.22.-]
- ATG4C (100981140): cysteine protease ATG4C isoform X1 [K08342; EC 3.4.22.-]
- ATG4B (100983856): cysteine protease ATG4B isoform X2 [K08342; EC 3.4.22.-]
- ATG4A (100985006): cysteine protease ATG4A isoform X1 [K08342; EC 3.4.22.-]
- ATG3 (100974819): ubiquitin-like-conjugating enzyme ATG3 isoform X2 [K08343]
- STX7 (100975962): syntaxin-7 isoform X1 [K08488]
- STX17 (100987118): syntaxin-17 [K08491]
- SNAP29 (100973455): synaptosomal-associated protein 29 [K08509]
- VAMP8 (100978802): vesicle-associated membrane protein 8 [K08512]
- YKT6 (100986579): synaptobrevin homolog YKT6 isoform X1 [K08516]
- UBB (100987088): polyubiquitin-B [K08770]
- UBC (103785982): polyubiquitin-C isoform X1 [K08770]
- DAPK2 (100972913): death-associated protein kinase 2 isoform X1 [K08803; EC 2.7.11.1]
- DAPK1 (100986472): death-associated protein kinase 1 [K08803; EC 2.7.11.1]
- DAPK3 (100993947): death-associated protein kinase 3 isoform X1 [K08803; EC 2.7.11.1]
- ERN1 (100975737): serine/threonine-protein kinase/endoribonuclease IRE1 [K08852; EC 2.7.11.1, 3.1.26.-]
- EIF2AK3 (100981333): eukaryotic translation initiation factor 2-alpha kinase 3 [K08860; EC 2.7.11.1]
- 100967901: microtubule-associated proteins 1A/1B light chain 3B-like [K10435]
- MAP1LC3B (100968020): microtubule-associated proteins 1A/1B light chain 3B isoform X1 [K10435]
- MAP1LC3A (100975984): microtubule-associated proteins 1A/1B light chain 3A isoform X2 [K10435]
- MAP1LC3B2 (100984209): microtubule-associated proteins 1A/1B light chain 3 beta 2 [K10435]
- 100994071: microtubule-associated proteins 1A/1B light chain 3B [K10435]
- MAP1LC3C (100995110): microtubule-associated proteins 1A/1B light chain 3C [K10435]
- BIRC6 (100975802): baculoviral IAP repeat-containing protein 6 isoform X1 [K10586; EC 2.3.2.23]
- 100969724: high mobility group protein B1-like [K10802]
- HMGB1 (100971286): high mobility group protein B1 isoform X1 [K10802]
- 100980430: high mobility group protein B1-like [K10802]
- 100982133: high mobility group protein B1-like [K10802]
- 106634197: LOW QUALITY PROTEIN: putative high mobility group protein B1-like 1 [K10802]
- 106634503: high mobility group protein B1-like [K10802]
- 117981477: high mobility group protein B1-like [K10802]
- SH3GLB1 (100982561): endophilin-B1 isoform X6 [K11248]
- TANK (100985915): TRAF family member-associated NF-kappa-B activator isoform X1 [K12650]
- SQSTM1 (100981358): sequestosome-1 isoform X2 [K14381]
- BNIP3 (100970080): BCL2\/adenovirus E1B 19 kDa protein-interacting protein 3 [K15464]
- IRS1 (100971596): insulin receptor substrate 1 [K16172]
- AKT1S1 (100981524): proline-rich AKT1 substrate 1 isoform X1 [K16184]
- RRAGA (100973449): Ras-related GTP-binding protein A/B [K16185]
- RRAGB (100985150): Ras-related GTP-binding protein A/B [K16185]
- RRAGD (100969792): Ras-related GTP-binding protein C/D [K16186]
- RRAGC (100992406): Ras-related GTP-binding protein C/D [K16186]
- EIF2AK4 (100985169): eIF-2-alpha kinase GCN2 isoform X1 [K16196; EC 2.7.11.1]
- IRS4 (100991292): insulin receptor substrate 4 [K17446]
- RB1CC1 (100974589): RB1-inducible coiled-coil protein 1 isoform X1 [K17589]
- ZFYVE1 (100968296): zinc finger FYVE domain-containing protein 1 [K17603]
- IGBP1 (100973187): immunoglobulin-binding protein 1 [K17606]
- ATG10 (100967589): ubiquitin-like-conjugating enzyme ATG10 isoform X1 [K17888]
- ATG14 (100986419): beclin 1-associated autophagy-related key regulator [K17889]
- ATG16L1 (100988004): autophagy-related protein 16-1 isoform X5 [K17890]
- ATG2A (100968213): autophagy-related protein 2 homolog A isoform X2 [K17906]
- ATG2B (100974220): autophagy-related protein 2 homolog B isoform X1 [K17906]
- ATG9B (100985541): autophagy-related protein 9B isoform X1 [K17907]
- ATG9A (100994389): autophagy-related protein 9A [K17907]
- WIPI1 (100968649): WD repeat domain phosphoinositide-interacting protein 1 isoform X2 [K17908]
- WIPI2 (100985903): WD repeat domain phosphoinositide-interacting protein 2 isoform X3 [K17908]
- AMBRA1 (100976893): activating molecule in BECN1-regulated autophagy protein 1 isoform X9 [K17985]
- NBR1 (100977780): next to BRCA1 gene 1 protein isoform X1 [K17987]
- PRKCQ (100995594): protein kinase C theta [K18052; EC 2.7.11.13]
- MTMR3 (100969607): myotubularin-related protein 3 isoform X2 [K18082; EC 3.1.3.48, 3.1.3.64, 3.1.3.95]
- MTMR4 (100988025): myotubularin-related protein 4 isoform X2 [K18082; EC 3.1.3.48, 3.1.3.64, 3.1.3.95]
- MTMR14 (100991819): myotubularin-related protein 14 isoform X1 [K18086; EC 3.1.3.64, 3.1.3.95]
- RUBCN (100968040): run domain Beclin-1-interacting and cysteine-rich domain-containing protein isoform X1 [K19330]
- ATG101 (100976889): autophagy-related protein 101 [K19730]
- OPTN (100979099): optineurin isoform X1 [K19946]
- VPS11 (100995888): vacuolar protein sorting-associated protein 11 homolog isoform X1 [K20179]
- VPS16 (100969775): vacuolar protein sorting-associated protein 16 homolog [K20180]
- VPS18 (100981260): vacuolar protein sorting-associated protein 18 homolog isoform X1 [K20181]
- VPS33A (100988574): vacuolar protein sorting-associated protein 33A isoform X1 [K20182]
- VPS39 (100986026): vam6\/Vps39-like protein isoform X4 [K20183]
- VPS41 (100994465): vacuolar protein sorting-associated protein 41 homolog isoform X1 [K20184]
- DEPTOR (100969900): DEP domain-containing mTOR-interacting protein [K20402]
- ATG16L2 (100987334): protein Atg16l2 isoform X1 [K20868]
- SUPT20HL2 (100971827): putative transcription factor SPT20 homolog-like 2 [K21245]
- SUPT20H (100985841): transcription factor SPT20 homolog isoform X1 [K21245]
- SUPT20HL1 (100994965): transcription factor SPT20 homolog-like 1 [K21245]
- NRBF2 (100989794): nuclear receptor-binding factor 2 isoform X1 [K21246]
- TP53INP2 (100978010): tumor protein p53-inducible nuclear protein 2 [K21247]
- VMP1 (117976568): vacuole membrane protein 1 [K21248]
- UVRAG (100988789): UV radiation resistance-associated gene protein isoform X1 [K21249]
- TAX1BP1 (100974039): tax1-binding protein 1 isoform X11 [K21347]
- CALCOCO2 (100969354): calcium-binding and coiled-coil domain-containing protein 2 isoform X1 [K21348]
- ULK1 (100970765): serine/threonine-protein kinase ULK1 isoform X1 [K21357; EC 2.7.11.1]
- WDFY3 (100993109): WD repeat and FYVE domain-containing protein 3 isoform X1 [K22262]
- WDR45B (100982260): WD repeat domain phosphoinositide-interacting protein 3 [K22991]
- WDR45 (100985148): WD repeat domain phosphoinositide-interacting protein 4 isoform X1 [K22991]
- 100989136: WD repeat domain phosphoinositide-interacting protein 3-like [K22991]
- PLEKHM1 (100985810): pleckstrin homology domain-containing family M member 1 isoform X1 [K23282]
- C9orf72 (100982960): guanine nucleotide exchange factor C9orf72 homolog isoform X1 [K23609]
- WDR41 (100970052): WD repeat-containing protein 41 isoform X1 [K23610]
- SMCR8 (100969931): guanine nucleotide exchange protein SMCR8 [K23611]
- EPG5 (100970402): ectopic P granules protein 5 homolog isoform X1 [K23883]
- GORASP2 (100974701): Golgi reassembly-stacking protein [K26797]
- GORASP1 (100990896): Golgi reassembly-stacking protein [K26797]

This pathway is Autophagy - animal - Pan paniscus (bonobo).
KEGG pathway pps04140
Class: Cellular Processes > Transport and catabolism

Autophagy (or macroautophagy) is a cellular catabolic pathway involving in protein degradation, organelle turnover, and non-selective breakdown of cytoplasmic components, which is evolutionarily conserved among eukaryotes and exquisitely regulated. This progress initiates with production of the autophagosome, a double-membrane intracellular structure of reticular origin that engulfs cytoplasmic contents and ultimately fuses with lysosomes for cargo degradation. Autophagy is regulated in response to extra- or intracellular stress and signals such as starvation, growth factor deprivation and ER stress. Constitutive level of autophagy plays an important role in cellular homeostasis and maintains quality control of essential cellular components.
